L-histidine biosynthesis in Streptomyces fagopyri

Class: Amino-acid biosynthesis. Proteins placed by automatic annotation (unreviewed entries).

Sub-pathway: L-histidine from 5-phospho-alpha-D-ribose 1-diphosphate
Step 1 of 9: ATP phosphoribosyltransferase (EC 2.4.2.17). Genes: hisG (GFH48_33330, A0A5Q0LK55)
  1-(5-phospho-beta-D-ribosyl)-ATP + diphosphate = 5-phospho-alpha-D-ribose 1-diphosphate + ATP [RHEA:18473]
Step 2 of 9: phosphoribosyl-ATP diphosphatase (EC 3.6.1.31). Genes: hisE (GFH48_33325, A0A5Q0LLV3)
  1-(5-phospho-beta-D-ribosyl)-ATP + H2O = 1-(5-phospho-beta-D-ribosyl)-5'-AMP + diphosphate + H(+) [RHEA:22828]
Step 3 of 9: phosphoribosyl-AMP cyclohydrolase (EC 3.5.4.19); phosphoribosyl-ATP diphosphatase (EC 3.6.1.31). Genes: hisI (GFH48_29720, A0A5Q0LJE6)
  1-(5-phospho-beta-D-ribosyl)-5'-AMP + H2O = 1-(5-phospho-beta-D-ribosyl)-5-[(5-phospho-beta-D-ribosylamino)methylideneamino]imidazole-4-carboxamide [RHEA:20049]
  1-(5-phospho-beta-D-ribosyl)-ATP + H2O = 1-(5-phospho-beta-D-ribosyl)-5'-AMP + diphosphate + H(+) [RHEA:22828]
Step 4 of 9: 1-(5-phosphoribosyl)-5-[(5-phosphoribosylamino)methylideneamino]imidazole-4-carboxamide isomerase (EC 5.3.1.16); phosphoribosylanthranilate isomerase (EC 5.3.1.24). Genes: priA (GFH48_29700, A0A5Q0LII7)
  1-(5-phospho-beta-D-ribosyl)-5-[(5-phospho-beta-D-ribosylamino)methylideneamino]imidazole-4-carboxamide = 5-[(5-phospho-1-deoxy-D-ribulos-1-ylimino)methylamino]-1-(5-phospho-beta-D-ribosyl)imidazole-4-carboxamide [RHEA:15469]
  N-(5-phospho-beta-D-ribosyl)anthranilate = 1-(2-carboxyphenylamino)-1-deoxy-D-ribulose 5-phosphate [RHEA:21540]
Step 5 of 9: imidazole glycerol-phosphate synthase (EC 4.3.2.10). Genes: hisF (GFH48_29710, A0A5Q0LI69)
  5-[(5-phospho-1-deoxy-D-ribulos-1-ylimino)methylamino]-1-(5-phospho-beta-D-ribosyl)imidazole-4-carboxamide + L-glutamine = D-erythro-1-(imidazol-4-yl)glycerol 3-phosphate + 5-amino-1-(5-phospho-beta-D-ribosyl)imidazole-4-carboxamide + L-glutamate + H(+) [RHEA:24793]
Step 5 of 9: imidazole glycerol-phosphate synthase (EC 4.3.2.10); glutaminase (EC 3.5.1.2). Genes: hisH (GFH48_29695, A0A5Q0LK83)
  5-[(5-phospho-1-deoxy-D-ribulos-1-ylimino)methylamino]-1-(5-phospho-beta-D-ribosyl)imidazole-4-carboxamide + L-glutamine = D-erythro-1-(imidazol-4-yl)glycerol 3-phosphate + 5-amino-1-(5-phospho-beta-D-ribosyl)imidazole-4-carboxamide + L-glutamate + H(+) [RHEA:24793]
  L-glutamine + H2O = L-glutamate + NH4(+) [RHEA:15889]
Step 6 of 9: imidazoleglycerol-phosphate dehydratase (EC 4.2.1.19). Genes: hisB (GFH48_29690, A0A5Q0LIK9)
  D-erythro-1-(imidazol-4-yl)glycerol 3-phosphate = 3-(imidazol-4-yl)-2-oxopropyl phosphate + H2O [RHEA:11040]
Step 7 of 9: histidinol-phosphate transaminase (EC 2.6.1.9). Genes: hisC (GFH48_29685, A0A5Q0LPB6)
  L-histidinol phosphate + 2-oxoglutarate = 3-(imidazol-4-yl)-2-oxopropyl phosphate + L-glutamate [RHEA:23744]
Step 8 of 9: histidinol-phosphatase (EC 3.1.3.15). Genes: hisN (GFH48_14995, A0A5Q0LBH3)
  L-histidinol phosphate + H2O = L-histidinol + phosphate [RHEA:14465]
Step 9 of 9: histidinol dehydrogenase (EC 1.1.1.23). Genes: hisD (GFH48_29680, A0A5Q0LKD4)
  L-histidinol + 2 NAD(+) + H2O = L-histidine + 2 NADH + 3 H(+) [RHEA:20641]
